KBase model GCF_000327505.1: Fatty acid elongation
Organism: Candidatus Aciduliprofundum sp. MAR08-339
6 reactions and 1 gene.
The model file names no subsystems; reactions are grouped by the subsystem or pathway that their identifiers have in BiGG, VMH, KEGG or MetaCyc, so a group may be only a fragment of its pathway.

reaction | equation | compartment | EC | gene rule | PMID
rxn03248_c0: Hexanoyl-CoA:acetyl-CoA C-acyltransferase | Acetyl-CoA + Hexanoyl-CoA <=> CoA + 3-Oxooctanoyl-CoA | cytosol | 2.3.1.16 | ACIM339_RS03475 | -
rxn02680_c0: Octanoyl-CoA:acetyl-CoA C-acyltransferase | Acetyl-CoA + Octanoyl-CoA <=> CoA + 3-Oxodecanoyl-CoA | cytosol | 2.3.1.16 | ACIM339_RS03475 | -
rxn02804_c0: myristoyl-CoA:acetylCoA C-myristoyltransferase | Acetyl-CoA + Myristoyl-CoA <=> CoA + 3-Oxopalmitoyl-CoA | cytosol | 2.3.1.155, 2.3.1.16 | ACIM339_RS03475 | -
rxn03243_c0: Decanoyl-CoA:acetyl-CoA C-acyltransferase | Acetyl-CoA + Decanoyl-CoA <=> CoA + 3-Oxododecanoyl-CoA | cytosol | 2.3.1.16 | ACIM339_RS03475 | -
rxn00874_c0: butanoyl-CoA:acetyl-CoA C-butanoyltransferase | Acetyl-CoA + Butyryl-CoA <=> CoA + 3-Oxohexanoyl-CoA | cytosol | 2.3.1.16, 2.3.1.9 | ACIM339_RS03475 | -
rxn06510_c0: Lauroyl-CoA:acetyl-CoA C-acyltransferase | Acetyl-CoA + Lauroyl-CoA <=> CoA + 3-Oxotetradecanoyl-CoA | cytosol | 2.3.1.16 | ACIM339_RS03475 | -